EMBL GEMs Spiroplasma citri R8 A2: Transport, Outer Membrane Porin
Organism: Spiroplasma citri R8 A2
13 reactions.
The model file names no subsystems; reactions are grouped by the subsystem or pathway that their identifiers have in BiGG, VMH, KEGG or MetaCyc, so a group may be only a fragment of its pathway.

1. Acetate transport via diffusion (extracellular to periplasm) (ACtex)
   Acetate [extracellular space] <=> Acetate [periplasm]

2. Aminoimidazole riboside transport via diffusion extracellular to periplasm (AIRStex)
   Aminoimidazole-riboside [extracellular space] <=> Aminoimidazole-riboside [periplasm]

3. L-Cysteinylglycine transport via diffusion (extracellular to periplasm) (CGLYtex)
   Cys-Gly [extracellular space] <=> Cys-Gly [periplasm]

4. Iron (II) transport via diffusion (extracellular to periplasm) (FE2tex)
   Fe2+ [extracellular space] <=> Fe2+ [periplasm]

5. Iron (III) transport via diffusion (extracellular to periplasm) (FE3tex)
   Fe3+ [extracellular space] <=> Fe3+ [periplasm]

6. Glycerophoglycerol transport via diffusion (extracellular to periplasm) (G3PGtex)
   Glycerophosphoglycerol [extracellular space] <=> Glycerophosphoglycerol [periplasm]

7. H2O transport via diffusion (extracellular to periplasm) (H2Otex)
   H2O [extracellular space] <=> H2O [periplasm]
   Genes: none (spontaneous)

8. L-histidine transport via diffusion (extracellular to periplasm) (HIStex)
   L-Histidine [extracellular space] <=> L-Histidine [periplasm]

9. Ammonia transport via diffusion (extracellular to periplasm) (NH4tex)
   Ammonium [extracellular space] <=> Ammonium [periplasm]
   Genes: none (spontaneous)

10. Phosphate transport via diffusion (extracellular to periplasm) (PItex)
   Phosphate [extracellular space] <=> Phosphate [periplasm]

11. L-proline transport via diffusion (extracellular to periplasm) (PROtex)
   L-Proline [extracellular space] <=> L-Proline [periplasm]

12. Ribose transport via diffusion (extracellular to periplasm) (RIBtex)
   D-Ribose [extracellular space] <=> D-Ribose [periplasm]

13. Phospho-L-threonine transport via diffusion (extracellular to periplasm) (THRPtex)
   L-Threonine O-3-phosphate [extracellular space] <=> L-Threonine O-3-phosphate [periplasm]